A KEGG organism pathway
Organism: Fervidobacterium islandicum (Prokaryotes > Bacteria > Thermotogota > Fervidobacterium)
Genes are placed on KEGG's reference pathway by orthology. The organism may not use every step.

Genes:
- mnmA (NA23_10345): tRNA 2-thiouridine(34) synthase MnmA [K00566; EC 2.8.1.13]
- thiI (NA23_02755): tRNA 4-thiouridine(8) synthase ThiI [K03151; EC 2.8.1.4]
- NA23_07920: hypothetical protein [K03154]

Name of this pathway: Sulfur relay system - Fervidobacterium islandicum
KEGG pathway fia04122
Class: Genetic Information Processing > Folding, sorting and degradation
